Pathway: Fructose and mannose metabolism - Methylobacterium tardum
KEGG pathway mtad00051
Organism: Methylobacterium tardum (Prokaryotes > Bacteria > Alphaproteobacteria > Methylobacterium)
Genes are placed on KEGG's reference pathway by orthology. The organism may not use every step.
Class: Metabolism > Carbohydrate metabolism

GDP-Man biosynthesis, Fru-6P => GDP-Man (module M01000, complete in this genome):
Step 1: D-Fructose 6-phosphate <=> D-Mannose 6-phosphate. D-Mannose 6-phosphate <=> D-Fructose 6-phosphate (R00772, EC 5.3.1.8). Catalysed by mannose-1-phosphate guanylyltransferase / mannose-6-phosphate isomerase: M6G65_05330, M6G65_30355.
Step 2: D-Mannose 6-phosphate <=> D-Mannose 1-phosphate (R01818, EC 5.4.2.8). Catalysed by phosphomannomutase: M6G65_05075, M6G65_09970.
Step 3: D-Mannose 1-phosphate => GDP-mannose. GTP + D-Mannose 1-phosphate <=> Diphosphate + GDP-mannose (R00885, EC 2.7.7.13). Catalysed by mannose-1-phosphate guanylyltransferase / mannose-6-phosphate isomerase: M6G65_05330, M6G65_30355.

GDP-D-Rha biosynthesis, GDP-Man => GDP-D-Rha (module M01018, complete in this genome):
Step 1: GDP-mannose => GDP-4-dehydro-6-deoxy-D-mannose. GDP-mannose <=> GDP-4-dehydro-6-deoxy-D-mannose + H2O (R00888, EC 4.2.1.47). Catalysed by GDPmannose 4,6-dehydratase: gmd (M6G65_00910), gmd (M6G65_05340).
Step 2: GDP-4-dehydro-6-deoxy-D-mannose <=> GDP-6-deoxy-D-mannose. GDP-6-deoxy-D-mannose + NAD+ <=> GDP-4-dehydro-6-deoxy-D-mannose + NADH + H+ (R03397, EC 1.1.1.281). Catalysed by GDP-4-dehydro-6-deoxy-D-mannose reductase: M6G65_05335, M6G65_05720, M6G65_20570. Alternatively: GDP-6-deoxy-D-mannose + NADP+ <=> GDP-4-dehydro-6-deoxy-D-mannose + NADPH + H+ (R03399, EC 1.1.1.281). Catalysed by GDP-4-dehydro-6-deoxy-D-mannose reductase: M6G65_05335, M6G65_05720, M6G65_20570.

Further reactions:
  GDP-4-dehydro-6-deoxy-D-mannose => GDP-L-fucose. GDP-L-fucose + NADP+ <=> GDP-4-dehydro-6-deoxy-D-mannose + NADPH + H+ (R05692, EC 1.1.1.271). Catalysed by GDP-L-fucose synthase: M6G65_05345, M6G65_16745.
  D-Fructose => D-Fructose 6-phosphate. ATP + D-Fructose <=> ADP + D-Fructose 6-phosphate (R00760, EC 2.7.1.4). Catalysed by fructokinase: M6G65_11605.
  D-Fructose 1,6-bisphosphate => D-Fructose 6-phosphate. D-Fructose 1,6-bisphosphate + H2O <=> D-Fructose 6-phosphate + Orthophosphate (R00762, EC 3.1.3.11). Catalysed by fructose-1,6-bisphosphatase II / sedoheptulose-1,7-bisphosphatase: glpX (M6G65_17950).
  D-Fructose 1,6-bisphosphate <=> D-Glyceraldehyde 3-phosphate. D-Fructose 1,6-bisphosphate <=> Glycerone phosphate + D-Glyceraldehyde 3-phosphate (R01068, EC 4.1.2.13). Catalysed by fructose-bisphosphate aldolase, class II: fba (M6G65_00830); fructose-bisphosphate aldolase, class I: M6G65_10560.
  D-Glyceraldehyde 3-phosphate <=> Glycerone phosphate (R01015, EC 5.3.1.1). Catalysed by triosephosphate isomerase (TIM): tpiA (M6G65_32735).
  D-Fructose 1-phosphate <=> Glycerone phosphate + D-Glyceraldehyde (R02568, EC 4.1.2.13). Catalysed by fructose-bisphosphate aldolase, class II: fba; fructose-bisphosphate aldolase, class I: M6G65_10560.
  D-Mannose => D-Mannose 6-phosphate. Protein N(pi)-phospho-L-histidine + D-Mannose <=> Protein histidine + D-Mannose 6-phosphate (R02630, EC 2.7.1.191). Catalysed by mannose PTS system EIIA component: M6G65_32825.
  2,4-Diketo-3-deoxy-L-fuconate => (S)-Lactate. 2,4-Diketo-3-deoxy-L-fuconate + H2O <=> (S)-Lactate + Pyruvate (R10691, EC 3.7.1.26). Catalysed by 2,4-didehydro-3-deoxy-L-rhamnonate hydrolase: M6G65_29935.
  L-Fuculose 1-phosphate => (S)-Lactaldehyde + Glycerone phosphate. L-Fuculose 1-phosphate <=> Glycerone phosphate + (S)-Lactaldehyde (R02262, EC 4.1.2.17). Catalysed by L-fuculose-phosphate aldolase: M6G65_16495.
  2-Dehydro-3-deoxy-L-fuconate => 2,4-Diketo-3-deoxy-L-fuconate. 2-Dehydro-3-deoxy-L-fuconate + NAD+ <=> 2,4-Diketo-3-deoxy-L-fuconate + NADH + H+ (R10690, EC 1.1.1.434). Catalysed by 2-dehydro-3-deoxy-L-fuconate 4-dehydrogenase: M6G65_22625.
  D-Mannitol 1-phosphate <=> Mannitol. D-Mannitol 1-phosphate + H2O <=> Mannitol + Orthophosphate (R02167, EC 3.1.3.22). Catalysed by mannitol-1-/sugar-/sorbitol-6-phosphatase: M6G65_31585.

Modules complete in this genome:
  GDP-L-Fuc biosynthesis, GDP-Man => GDP-L-Fuc (M01016)
  GDP-Man biosynthesis, Fru-6P => GDP-Man (M01000)
  GDP-D-Rha biosynthesis, GDP-Man => GDP-D-Rha (M01018)
